Calcium signaling pathway - Balaenoptera acutorostrata scammoni (minke whale)
KEGG pathway bacu04020
Organism: Balaenoptera acutorostrata scammoni (minke whale) (Eukaryotes > Animals > Mammals > Artiodactyla)
Derived from the reference map by orthology, which does not show that the pathway is active here.
Class: Environmental Information Processing > Signal transduction

Ca2+ that enters the cell from the outside is a principal source of signal Ca2+. Entry of Ca2+ is driven by the presence of a large electrochemical gradient across the plasma membrane. Cells use this external source of signal Ca2+ by activating various entry channels with widely different properties. The voltage-operated channels (VOCs) are found in excitable cells and generate the rapid Ca2+ fluxes that control fast cellular processes. There are many other Ca2+-entry channels, such as the receptor-operated channels (ROCs), for example the NMDA (N-methyl-D-aspartate) receptors (NMDARs) that respond to glutamate. There also are second-messenger-operated channels (SMOCs) and store-operated channels (SOCs). The other principal source of Ca2+ for signalling is the internal stores that are located primarily in the endoplasmic/sarcoplasmic reticulum (ER/SR), in which inositol-1,4,5-trisphosphate receptors (IP3Rs) or ryanodine receptors (RYRs) regulate the release of Ca2+. The principal activator of these channels is Ca2+ itself and this process of Ca2+-induced Ca2+ release is central to the mechanism of Ca2+ signalling. Various second messengers or modulators also control the release of Ca2+. IP3, which is generated by pathways using different isoforms of phospholipase C (PLCbeta, delta, epsilon, gamma and zeta), regulates the IP3Rs. Cyclic ADP-ribose (cADPR) releases Ca2+ via RYRs. Nicotinic acid adenine dinucleotide phosphate (NAADP) may activate a distinct Ca2+ release mechanism on separate acidic Ca2+ stores. Ca2+ release via the NAADP-sensitive mechanism may also feedback onto either RYRs or IP3Rs. cADPR and NAADP are generated by CD38. This enzyme might be sensitive to the cellular metabolism, as ATP and NADH inhibit it. The influx of Ca2+ from the environment or release from internal stores causes a very rapid and dramatic increase in cytoplasmic calcium concentration, which has been widely exploited for signal transduction. Some proteins, such as troponin C (TnC) involved in muscle contraction, directly bind to and sense Ca2+. However, in other cases Ca2+ is sensed through intermediate calcium sensors such as calmodulin (CALM).

Interactions and regulation (reference wiring, genes placed by orthology):
Key: -> activation, -| inhibition, => induced expression, =| repressed expression, --- binding, -+- dissociation, ..> indirect effect, -/- lost interaction, ... state change.
SLC8A2/SLC8A3/SLC8A1 is linked to Sodium cation and Calcium cation (relation type not given)
Calcium cation is linked to PLCD1/PLCD3/PLCD4 and MCU (relation type not given)
PLCD1/PLCD3/PLCD4 is linked to ITPR1/ITPR2/ITPR3 via D-myo-Inositol 1,4,5-trisphosphate
PLCD1/PLCD3/PLCD4 is linked to PRKCA/PRKCB/PRKCG via Diacylglycerol
ITPR1/ITPR2/ITPR3 is linked to Calcium cation (relation type not given)
PRKCA/PRKCB/PRKCG is linked to Calcium cation (relation type not given)
CHRM1 group (CHRM1, CHRM3, CHRM5, ADRB1, ADRB2, ADRB3, DRD1, HRH2, HTR4, HTR5A, HTR6, HTR7, ADORA2A, ADORA2B, DRD5, 103005589 [HTR5]) -> GNAS/GNAL/103004158 [GNAS]
GNAS/GNAL/103004158 [GNAS] -> ADCY1 group (ADCY1, ADCY2, ADCY3, ADCY4, ADCY7, ADCY8, ADCY9)
ADCY1 group is linked to PRKACA/PRKACB via 3',5'-Cyclic AMP
PRKACA/PRKACB -| PLN (phosphorylation)
PLN -| ATP2A1/ATP2A2/ATP2A3
ATP2A1/ATP2A2/ATP2A3 is linked to Calcium cation (relation type not given)
ATP2B1 group (ATP2B1, ATP2B4, ATP2B2, ATP2B3) is linked to Calcium cation (relation type not given)
STIM1/STIM2 -> ORAI1/ORAI2/ORAI3
ORAI1/ORAI2/ORAI3 is linked to Calcium cation (relation type not given)
ARLN/ERLN/102998671 [ALN] -| ATP2A1/ATP2A2/ATP2A3
The complex of VDAC1 group (VDAC1, VDAC2, VDAC3, LOC130705064, LOC103004908, LOC103012727) + PPIF + SLC25A4 group (SLC25A4, SLC25A6, SLC25A5, SLC25A31) is linked to Calcium cation (relation type not given)
TNNC1/TNNC2 is linked to Calcium cation (relation type not given)
CACNA1C group (CACNA1C, CACNA1D, CACNA1F, CACNA1S) is linked to Calcium cation (relation type not given)
CACNA1C group -> RYR1/RYR2/RYR3
RYR1/RYR2/RYR3 is linked to Calcium cation (relation type not given)
CACNA1A/CACNA1B/CACNA1E is linked to Calcium cation (relation type not given)
CACNA1G/CACNA1H/CACNA1I is linked to Calcium cation (relation type not given)
CHRNA7 group (CHRNA7, GRIN1, GRIN2A, GRIN2B, GRIN2C, GRIN2D, GRIN3A, GRIN3B, P2RX1, P2RX2, P2RX3, P2RX4, P2RX5, P2RX6, P2RX7) is linked to Calcium cation (relation type not given)
HRC --- TRDN
HRC --- ATP2A1/ATP2A2/ATP2A3
PHKG1 group (PHKG1, PHKG2, PHKB, PHKA2, PHKA1) --- CALML4 group (CALML4, CALM2, CALM1, CALM3)
CALML4 group -> MYLK3 group (MYLK3, MYLK, MYLK2, MYLK4); PDE1B group (PDE1B, PDE1A, PDE1C, 103006648 [PDE1], 103008978 [PDE1], 103009980 [PDE1]); ADCY1/ADCY3/ADCY8
CALML4 group is linked to Calcium cation (relation type not given)
CALML4 group --- NOS1/NOS2/NOS3
PPP3CA group (PPP3CA, PPP3CC, PPP3CB, PPP3R2, PPP3R1) --- CALML4 group
PPP3CA group -> NFATC1 group (NFATC1, NFATC2, NFATC3, NFATC4); TFEB (dephosphorylation)
CAMK1 group (CAMK1, CAMK1G, CAMK1D, CAMK2G, CAMK2B, CAMK2D, CAMK2A, CAMK4) --- CALML4 group
EGF group (EGF, TGFA, PDGFA, PDGFB, PDGFD, PDGFC, FGF1, FGF2, FGF8, FGF6, FGF9, FGF10, FGF4, FGF5, FGF20, FGF18, FGF17, FGF7, FGF16, FGF3, FGF19, FGF21, FGF23, VEGFA, VEGFB, VEGFD, VEGFC, NGF, HGF, MST1, GDNF, 103018926 [FGF]) -> EGFR group (EGFR, ERBB2, ERBB3, ERBB4, PDGFRA, PDGFRB, FGFR1, FGFR2, FGFR3, FGFR4, FLT1, FLT4, KDR, NTRK1, NTRK2, NTRK3, MET, MST1R, RET)
EGFR group -> PLCG1/PLCG2
PLCG1/PLCG2 is linked to ITPR1/ITPR2/ITPR3 via D-myo-Inositol 1,4,5-trisphosphate
PLCG1/PLCG2 is linked to PRKCA/PRKCB/PRKCG via Diacylglycerol
F2R group (F2R, BDKRB1, BDKRB2, CHRM1, CHRM2, CHRM3, ADRA1A, ADRA1B, ADRA1D, HRH1, HTR2B, HTR2C, HTR2A, AGTR1, GRPR, CCKAR, CCKBR, CXCR4, EDNRA, EDNRB, NTSR1, TACR1, TACR2, TACR3, AVPR1A, OXTR, LHCGR, PTGER1, PTGER3, PTGFR, TBXA2R, PTAFR, TRHR, LTB4R2, CYSLTR2, GRM5) -> GNAQ group (GNAQ, GNA11, GNA14, GNA15)
GNAQ group -> PLCB4 group (PLCB4, PLCB3, PLCB2, PLCB1)
PLCB4 group is linked to ITPR1/ITPR2/ITPR3 via D-myo-Inositol 1,4,5-trisphosphate
PLCB4 group is linked to PRKCA/PRKCB/PRKCG via Diacylglycerol
103003614 [TRBV] -> PLCG1/PLCG2
103002153 [IGH] group (103002153 [IGH], 103002419 [IGH], 103003240 [IGH], 103004077 [IGH]) -> PLCG1/PLCG2
PLCE1 is linked to ITPR1/ITPR2/ITPR3 via D-myo-Inositol 1,4,5-trisphosphate
PLCE1 is linked to PRKCA/PRKCB/PRKCG via Diacylglycerol
PLCE1 is linked to 3',5'-Cyclic AMP (relation type not given)
PLCZ1 is linked to ITPR1/ITPR2/ITPR3 via D-myo-Inositol 1,4,5-trisphosphate
PLCZ1 is linked to PRKCA/PRKCB/PRKCG via Diacylglycerol
CASQ1/CASQ2 --- the complex of TRDN + ASPH + RYR1/RYR2/RYR3
PTK2B is linked to Calcium cation (relation type not given)
CD38 is linked to RYR1/RYR2/RYR3 via Cyclic ADP-ribose
CD38 is linked to ATP and NADH (relation type not given)
CD38 is linked to TPCN1/TPCN2 via Nicotinic acid adenine dinucleotide phosphate
TPCN1/TPCN2 is linked to Calcium cation (relation type not given)
SPHK1/SPHK2 is linked to Sphingosine 1-phosphate (relation type not given)
1-Phosphatidyl-1D-myo-inositol 3,5-bisphosphate is linked to TPCN1/TPCN2 and MCOLN1/MCOLN2/MCOLN3 (relation type not given)
MCOLN1/MCOLN2/MCOLN3 is linked to Calcium cation (relation type not given)
ITPKB/ITPKC/ITPKA is linked to Calcium cation (relation type not given)

Genes:
ASPH (103017679): aspartate beta-hydroxylase [K00476; EC 1.14.11.16]
PHKG1 (103011969): phosphorylase kinase catalytic subunit gamma 1 [K00871; EC 2.7.11.19]
PHKG2 (103020540): phosphorylase kinase catalytic subunit gamma 2 [K00871; EC 2.7.11.19]
MYLK3 (103005866): myosin light chain kinase 3 [K00907; EC 2.7.11.18]
MYLK (103008421): myosin light chain kinase [K00907; EC 2.7.11.18]
MYLK2 (103017148): myosin light chain kinase 2 [K00907; EC 2.7.11.18]
MYLK4 (103020477): myosin light chain kinase family, member 4 [K00907; EC 2.7.11.18]
ITPKB (102999021): inositol-trisphosphate 3-kinase B [K00911; EC 2.7.1.127]
ITPKC (102999937): inositol-trisphosphate 3-kinase C [K00911; EC 2.7.1.127]
ITPKA (103003120): inositol-trisphosphate 3-kinase A [K00911; EC 2.7.1.127]
PLCG1 (103016663): phospholipase C gamma 1 [K01116; EC 3.1.4.11]
CD38 (103020545): CD38 molecule [K01242; EC 3.2.2.6, 2.4.99.20]
CALML4 (102997439): calmodulin like 4 [K02183]
CALM2 (103000595): calmodulin 2 [K02183]
CALM1 (103001836): calmodulin 1 [K02183]
CALM3 (103021089): calmodulin 3 [K02183]
NGF (103002155): nerve growth factor [K02582]
PRKCA (103004532): protein kinase C alpha [K02677; EC 2.7.11.13]
NTRK1 (103003654): neurotrophic receptor tyrosine kinase 1 [K03176; EC 2.7.10.1]
F2R (103006270): coagulation factor II thrombin receptor [K03914]
BDKRB1 (103019573): bradykinin receptor B1 [K03915]
BDKRB2 (103019845): bradykinin receptor B2 [K03916]
CHRM1 (103019287): cholinergic receptor muscarinic 1 [K04129]
CHRM2 (103000729): cholinergic receptor muscarinic 2 [K04130]
CHRM3 (103002061): muscarinic acetylcholine receptor M3-like [K04131]
CHRM5 (103004229): cholinergic receptor muscarinic 5 [K04133]
ADRA1A (103018651): adrenoceptor alpha 1A [K04135]
ADRA1B (103009751): adrenoceptor alpha 1B [K04136]
ADRA1D (102997765): adrenoceptor alpha 1D [K04137]
ADRB1 (103003267): adrenoceptor beta 1 [K04141]
ADRB2 (103006153): adrenoceptor beta 2 [K04142]
ADRB3 (103018060): adrenoceptor beta 3 [K04143]
DRD1 (103009568): dopamine receptor D1 [K04144]
HRH1 (103009965): histamine receptor H1 [K04149]
HRH2 (103010730): histamine receptor H2 [K04150]
HTR2B (103000850): 5-hydroxytryptamine receptor 2B [K04157]
HTR2C (103009628): 5-hydroxytryptamine receptor 2C [K04157]
HTR2A (103012145): 5-hydroxytryptamine receptor 2A [K04157]
HTR4 (103015736): 5-hydroxytryptamine receptor 4 [K04160]
103005589: 5-hydroxytryptamine receptor 5B-like [K04161]
HTR5A (103011266): 5-hydroxytryptamine receptor 5A [K04161]
HTR6 (102999070): 5-hydroxytryptamine receptor 6 [K04162]
HTR7 (103004734): 5-hydroxytryptamine receptor 7 [K04163]
AGTR1 (103001868): angiotensin II receptor type 1 [K04166]
GRPR (103000799): gastrin-releasing peptide receptor [K04169]
CXCR4 (103004476): C-X-C motif chemokine receptor 4 [K04189]
CCKAR (103008290): cholecystokinin A receptor [K04194]
CCKBR (102998953): cholecystokinin B receptor [K04195]
EDNRA (103007612): endothelin receptor type A [K04197]
EDNRB (103009062): endothelin receptor type B [K04198]
NTSR1 (103020144): neurotensin receptor 1 [K04211]
TACR1 (103007687): tachykinin receptor 1 [K04222]
TACR2 (102999849): tachykinin receptor 2 [K04223]
TACR3 (103013309): tachykinin receptor 3 [K04224]
AVPR1A (103011538): arginine vasopressin receptor 1A [K04226]
OXTR (103014439): oxytocin receptor [K04229]
LHCGR (103019345): luteinizing hormone/choriogonadotropin receptor [K04248]
PTGER1 (103004894): prostaglandin E receptor 1 [K04258]
PTGER3 (103010204): prostaglandin E receptor 3 [K04260]
PTGFR (103018365): prostaglandin F receptor [K04262]
TBXA2R (103006770): thromboxane A2 receptor [K04264]
ADORA2A (103008149): adenosine A2a receptor [K04266]
ADORA2B (102998682): adenosine A2b receptor [K04267]
PTAFR (102998476): platelet activating factor receptor [K04279]
TRHR (103011978): thyrotropin releasing hormone receptor [K04282]
LTB4R2 (103004230): leukotriene B4 receptor 2 [K04297]
CYSLTR2 (103014862): cysteinyl leukotriene receptor 2 [K04323]
CACNA1A (103007483): calcium voltage-gated channel subunit alpha1 A [K04344]
PRKACA (103000011): protein kinase cAMP-activated catalytic subunit alpha [K04345; EC 2.7.11.11]
PRKACB (103008319): protein kinase cAMP-activated catalytic subunit beta [K04345; EC 2.7.11.11]
PPP3CA (102997475): protein phosphatase 3 catalytic subunit alpha [K04348; EC 3.1.3.16]
PPP3CC (103008480): protein phosphatase 3 catalytic subunit gamma [K04348; EC 3.1.3.16]
PPP3CB (103009446): protein phosphatase 3 catalytic subunit beta [K04348; EC 3.1.3.16]
EGF (103004366): epidermal growth factor [K04357]
FGF8 (103001602): fibroblast growth factor 8 [K04358]
FGF6 (103002427): fibroblast growth factor 6 [K04358]
FGF9 (103004048): fibroblast growth factor 9 [K04358]
FGF10 (103009981): fibroblast growth factor [K04358]
FGF4 (103012368): fibroblast growth factor [K04358]
FGF5 (103012419): fibroblast growth factor 5 [K04358]
FGF20 (103013036): fibroblast growth factor 20 [K04358]
FGF18 (103017891): fibroblast growth factor 18 [K04358]
FGF17 (103018238): fibroblast growth factor 17 [K04358]
103018926: fibroblast growth factor [K04358]
FGF7 (103020278): fibroblast growth factor 7 [K04358]
FGF16 (103020625): fibroblast growth factor 16 [K04358]
FGF3 (130708967): fibroblast growth factor [K04358]
PDGFA (103005337): platelet derived growth factor subunit A [K04359]
NTRK2 (103020777): neurotrophic receptor tyrosine kinase 2 [K04360; EC 2.7.10.1]
EGFR (103017029): epidermal growth factor receptor [K04361; EC 2.7.10.1]
FGFR1 (103017733): fibroblast growth factor receptor 1 [K04362; EC 2.7.10.1]
PDGFRA (102998016): platelet derived growth factor receptor alpha [K04363; EC 2.7.10.1]
NFATC1 (102999338): nuclear factor of activated T-cells 1 [K04446]
CAMK2G (102999844): calcium/calmodulin dependent protein kinase II gamma [K04515; EC 2.7.11.17]
CAMK2B (103003341): calcium/calmodulin dependent protein kinase II beta [K04515; EC 2.7.11.17]
CAMK2D (103012734): calcium/calmodulin dependent protein kinase II delta [K04515; EC 2.7.11.17]
CAMK2A (103018247): calcium/calmodulin dependent protein kinase II alpha [K04515; EC 2.7.11.17]
GRM5 (103017209): glutamate metabotropic receptor 5 [K04604]
103004158: neuroendocrine secretory protein 55-like [K04632]
GNAS (103004432): GNAS complex locus [K04632]
GNAL (102997876): G protein subunit alpha L [K04633]
GNAQ (103018216): G protein subunit alpha q [K04634]
GNA11 (103000262): G protein subunit alpha 11 [K04635]
GNA14 (103017652): G protein subunit alpha 14 [K04636]
GNA15 (103000527): G protein subunit alpha 15 [K04637]
SPHK1 (103003972): sphingosine kinase 1 [K04718; EC 2.7.1.91]
SPHK2 (103010420): sphingosine kinase 2 [K04718; EC 2.7.1.91]
CHRNA7 (103019913): neuronal acetylcholine receptor subunit alpha-7-like [K04809]
CACNA1B (103004988): calcium voltage-gated channel subunit alpha1 B [K04849]
CACNA1C (103019389): calcium voltage-gated channel subunit alpha1 C [K04850]
CACNA1D (103001906): calcium voltage-gated channel subunit alpha1 D [K04851]
CACNA1E (103008378): calcium channel, voltage-dependent, R type, alpha 1E subunit [K04852]
CACNA1F (102998540): calcium voltage-gated channel subunit alpha1 F [K04853]
CACNA1G (103001651): calcium voltage-gated channel subunit alpha1 G [K04854]
CACNA1H (103011359): calcium voltage-gated channel subunit alpha1 H [K04855]
CACNA1I (102999494): calcium voltage-gated channel subunit alpha1 I [K04856]
CACNA1S (103014409): calcium voltage-gated channel subunit alpha1 S [K04857]
ITPR1 (103010644): inositol 1,4,5-trisphosphate receptor type 1 [K04958]
ITPR2 (103018280): inositol 1,4,5-trisphosphate receptor type 2 [K04959]
ITPR3 (102999302): inositol 1,4,5-trisphosphate receptor type 3 [K04960]
RYR1 (103007765): ryanodine receptor 1 [K04961]
RYR2 (103000050): ryanodine receptor 2 [K04962]
RYR3 (103008844): ryanodine receptor 3 [K04963]
MCOLN1 (103010325): mucolipin 1 [K04992]
MCOLN2 (103013415): mucolipin 2 [K04993]
MCOLN3 (103015262): mucolipin 3 [K04994]
ERBB2 (103002640): erb-b2 receptor tyrosine kinase 2 [K05083; EC 2.7.10.1]
ERBB3 (103015964): erb-b2 receptor tyrosine kinase 3 [K05084; EC 2.7.10.1]
ERBB4 (103004826): erb-b2 receptor tyrosine kinase 4 [K05085; EC 2.7.10.1]
PDGFRB (103019883): platelet derived growth factor receptor beta [K05089; EC 2.7.10.1]
FGFR2 (103012184): fibroblast growth factor receptor 2 [K05093; EC 2.7.10.1]
FGFR3 (103002473): fibroblast growth factor receptor 3 [K05094; EC 2.7.10.1]
FGFR4 (103013305): fibroblast growth factor receptor 4 [K05095; EC 2.7.10.1]
FLT1 (103015874): fms related tyrosine kinase 1 [K05096; EC 2.7.10.1]
FLT4 (103004554): fms related tyrosine kinase 4 [K05097; EC 2.7.10.1]
KDR (102999852): kinase insert domain receptor [K05098; EC 2.7.10.1]
MET (103002086): MET proto-oncogene, receptor tyrosine kinase [K05099; EC 2.7.10.1]
MST1R (103014036): macrophage stimulating 1 receptor [K05100; EC 2.7.10.1]
NTRK3 (103011612): neurotrophic receptor tyrosine kinase 3 [K05101; EC 2.7.10.1]
RET (103006627): ret proto-oncogene [K05126; EC 2.7.10.1]
GRIN1 (103001022): glutamate ionotropic receptor NMDA type subunit 1 [K05208]
GRIN2A (103006151): glutamate ionotropic receptor NMDA type subunit 2A [K05209]
GRIN2B (102999259): glutamate ionotropic receptor NMDA type subunit 2B [K05210]
GRIN2C (103008767): glutamate ionotropic receptor NMDA type subunit 2C [K05211]
GRIN2D (103006149): glutamate ionotropic receptor NMDA type subunit 2D [K05212]
GRIN3A (103009886): glutamate ionotropic receptor NMDA type subunit 3A [K05213]
GRIN3B (103016685): glutamate ionotropic receptor NMDA type subunit 3B [K05214]
P2RX1 (103009121): purinergic receptor P2X 1 [K05215]
P2RX2 (102998993): purinergic receptor P2X 2 [K05216]
P2RX3 (103003289): purinergic receptor P2X 3 [K05217]
P2RX4 (103001338): purinergic receptor P2X 4 [K05218]
P2RX5 (103011151): purinergic receptor P2X 5 [K05219]
P2RX7 (102999858): purinergic receptor P2X 7 [K05220]
P2RX6 (103018925): purinergic receptor P2X 6 [K05221]
VEGFA (103008131): vascular endothelial growth factor A [K05448]
VEGFD (103007348): vascular endothelial growth factor D [K05449]
VEGFC (103014140): vascular endothelial growth factor C [K05449]
PDGFD (103015925): platelet derived growth factor D [K05450]
PDGFC (103019677): platelet derived growth factor C [K05450]
GDNF (103003079): glial cell derived neurotrophic factor [K05452]
HGF (102997605): hepatocyte growth factor [K05460]
DRD5 (103007618): D(1B) dopamine receptor-like [K05840]
SLC8A2 (103003153): solute carrier family 8 member A2 [K05849]
SLC8A3 (103017102): solute carrier family 8 member A3 [K05849]
SLC8A1 (103019260): solute carrier family 8 member A1 [K05849]
ATP2B1 (102998829): ATPase plasma membrane Ca2+ transporting 1 [K05850; EC 7.2.2.10]
ATP2B4 (103005751): ATPase plasma membrane Ca2+ transporting 4 [K05850; EC 7.2.2.10]
ATP2B2 (103008697): ATPase plasma membrane Ca2+ transporting 2 [K05850; EC 7.2.2.10]
ATP2B3 (103018602): ATPase plasma membrane Ca2+ transporting 3 [K05850; EC 7.2.2.10]
PLN (103003170): phospholamban [K05852]
ATP2A1 (102997251): ATPase sarcoplasmic/endoplasmic reticulum Ca2+ transporting 1 [K05853; EC 7.2.2.10]
ATP2A2 (102998569): ATPase sarcoplasmic/endoplasmic reticulum Ca2+ transporting 2 [K05853; EC 7.2.2.10]
ATP2A3 (103008249): ATPase sarcoplasmic/endoplasmic reticulum Ca2+ transporting 3 [K05853; EC 7.2.2.10]
PLCD1 (103014054): phospholipase C delta 1 [K05857; EC 3.1.4.11]
PLCD3 (103014562): phospholipase C delta 3 [K05857; EC 3.1.4.11]
PLCD4 (103019165): phospholipase C delta 4 [K05857; EC 3.1.4.11]
PLCB4 (102997432): phospholipase C beta 4 [K05858; EC 3.1.4.11]
PLCB3 (103006361): phospholipase C beta 3 [K05858; EC 3.1.4.11]
PLCB2 (103007077): phospholipase C beta 2 [K05858; EC 3.1.4.11]
PLCB1 (103020805): phospholipase C beta 1 [K05858; EC 3.1.4.11]
PLCG2 (103014764): phospholipase C gamma 2 [K05859; EC 3.1.4.11]
PLCE1 (103016185): phospholipase C epsilon 1 [K05860; EC 3.1.4.11]
PLCZ1 (102999522): phospholipase C zeta 1 [K05861; EC 3.1.4.11]
VDAC1 (103017981): voltage dependent anion channel 1 [K05862]
LOC130705064 (130705064): voltage-dependent anion channel protein 1 [K05862]
SLC25A4 (102999263): solute carrier family 25 member 4 [K05863]
SLC25A6 (103009487): solute carrier family 25 member 6 [K05863]
SLC25A5 (103012312): solute carrier family 25 member 5 [K05863]
SLC25A31 (103012461): solute carrier family 25 member 31 [K05863]
TNNC1 (103015095): troponin C1, slow skeletal and cardiac type [K05865]
CAMK4 (102998672): calcium/calmodulin dependent protein kinase IV [K05869; EC 2.7.11.17]
PTK2B (103016023): protein tyrosine kinase 2 beta [K05871; EC 2.7.10.2]
PPP3R2 (103009602): protein phosphatase 3 regulatory subunit B, beta [K06268]
PPP3R1 (114238791): serine/threonine-protein phosphatase 2B regulatory subunit [K06268]
103002153: putative V-set and immunoglobulin domain-containing-like protein IGHV4OR15-8-like [K06856]
103002419: putative V-set and immunoglobulin domain-containing-like protein IGHV4OR15-8-like [K06856]
103003240: putative V-set and immunoglobulin domain-containing-like protein IGHV4OR15-8-like [K06856]
103004077: putative V-set and immunoglobulin domain-containing-like protein IGHV4OR15-8-like [K06856]
PHKB (103003905): phosphorylase kinase alpha/beta subunit [K07190]
PHKA2 (103017349): phosphorylase kinase alpha/beta subunit [K07190]
PHKA1 (103018046): phosphorylase kinase alpha/beta subunit [K07190]
ADCY1 (102998650): adenylate cyclase 1 [K08041; EC 4.6.1.1]
ADCY2 (103020085): adenylate cyclase 2 [K08042; EC 4.6.1.1]
ADCY3 (103020845): adenylate cyclase 3 [K08043; EC 4.6.1.1]
ADCY4 (103005549): adenylate cyclase 4 [K08044; EC 4.6.1.1]
ADCY7 (102997912): adenylate cyclase 7 [K08047; EC 4.6.1.1]
ADCY8 (103019172): adenylate cyclase 8 [K08048; EC 4.6.1.1]
ADCY9 (103016058): adenylate cyclase 9 [K08049; EC 4.6.1.1]
TGFA (103010563): transforming growth factor alpha [K08774]
CAMK1 (103001077): calcium/calmodulin dependent protein kinase I [K08794; EC 2.7.11.17]
CAMK1G (103002479): calcium/calmodulin dependent protein kinase IG [K08794; EC 2.7.11.17]
CAMK1D (103013193): calcium/calmodulin dependent protein kinase ID [K08794; EC 2.7.11.17]
PPIF (103015321): peptidylprolyl isomerase F [K09565; EC 5.2.1.8]
103003614: uncharacterized LOC103003614 [K10785]
TNNC2 (103020807): troponin C2, fast skeletal type [K12042]
NOS1 (103008209): nitric oxide synthase 1 [K13240; EC 1.14.13.39]
NOS2 (103003780): nitric oxide synthase 2 [K13241; EC 1.14.13.39]
NOS3 (103017861): nitric oxide synthase 3 [K13242; EC 1.14.13.39]
PDE1B (103005086): phosphodiesterase 1B [K13755; EC 3.1.4.17]
103006648: calcium/calmodulin-dependent 3',5'-cyclic nucleotide phosphodiesterase 1B-like [K13755; EC 3.1.4.17]
PDE1A (103007918): phosphodiesterase 1A [K13755; EC 3.1.4.17]
103008978: calcium/calmodulin-dependent 3',5'-cyclic nucleotide phosphodiesterase 1B-like [K13755; EC 3.1.4.17]
103009980: calcium/calmodulin-dependent 3',5'-cyclic nucleotide phosphodiesterase 1B-like [K13755; EC 3.1.4.17]
PDE1C (103015373): phosphodiesterase 1C [K13755; EC 3.1.4.17]
TPCN2 (103012938): two pore calcium channel protein 2 [K14077]
VDAC2 (103000396): voltage dependent anion channel 2 [K15040]
LOC103004908 (103004908): voltage-dependent anion channel protein 3 [K15041]
LOC103012727 (103012727): voltage-dependent anion-selective channel protein 3-like [K15041]
VDAC3 (103013826): voltage dependent anion channel 3 [K15041]
TFEB (103010481): transcription factor EB [K15590]
ORAI1 (103004835): ORAI calcium release-activated calcium modulator 1 [K16056]
ORAI2 (103014951): ORAI calcium release-activated calcium modulator 2 [K16057]
ORAI3 (102999297): ORAI calcium release-activated calcium modulator 3 [K16058]
STIM1 (103014622): stromal interaction molecule 1 [K16059]
VEGFB (103008905): vascular endothelial growth factor B [K16858]
TPCN1 (103001621): two pore calcium channel protein 1 [K16896]
NFATC2 (103017564): nuclear factor of activated T-cells 2 [K17332]
NFATC3 (103017260): nuclear factor of activated T-cells 3 [K17333]
NFATC4 (103006784): nuclear factor of activated T-cells 4 [K17334]
PDGFB (103014878): platelet derived growth factor subunit B [K17386]
STIM2 (103009164): stromal interaction molecule 2 [K18196]
FGF1 (103018997): fibroblast growth factor 1 [K18496]
FGF2 (103015722): fibroblast growth factor 2 [K18497]
PRKCB (103012542): protein kinase C beta [K19662; EC 2.7.11.13]
PRKCG (103017540): protein kinase C gamma [K19663; EC 2.7.11.13]
MCU (103007311): mitochondrial calcium uniporter [K20858]
FGF23 (103017322): fibroblast growth factor 23 [K22428]
FGF21 (103016083): fibroblast growth factor 21 [K22429]
FGF19 (103012083): fibroblast growth factor 19 [K22603]
MST1 (103018054): macrophage stimulating 1 [K23441]
CASQ2 (103001610): calsequestrin 2 [K23445]
TRDN (103011591): triadin [K23449]
HRC (102998015): sarcoplasmic reticulum histidine-rich calcium-binding protein [K23450]
CASQ1 (103005045): calsequestrin 1 [K23468]
102998671: chromosome unknown open reading frame, human C4orf3 [K26467]
ARLN (103018378): uncharacterized LOC103018378 [K26467]
ERLN (103014509): small integral membrane protein 6 [K26468]
